Methylamine degradation in Humibacillus xanthopallidus

Class: One-carbon metabolism. Proteins placed by automatic annotation (unreviewed entries).

Other members. Genes: FBY41_0342 (A0A543I0H7)
